# Chromatin organisation > nucleosome remodeling > SWI/SNF chromatin remodeling complexes > core modules > component SWP73

Organism: Glycine max
Source: MapMan bin assignment (MapMan store resource 533)

Genes assigned to this bin (8):
glyma.16g057200, LOC100776562, LOC100784907, LOC100785069, LOC100789681, LOC100790947, LOC100802455, LOC100817271

Identifier: 12.4.1.1.3
Parent bin: Chromatin organisation > nucleosome remodeling > SWI/SNF chromatin remodeling complexes > core modules
